# Phenazine biosynthesis - Streptomyces profundus
KEGG pathway sprf00405
Organism: Streptomyces profundus (Prokaryotes > Bacteria > Actinomycetota > Streptomyces)
Projected from a reference pathway through KEGG orthologs, so not all of it need apply to this organism.
Class: Metabolism > Biosynthesis of other secondary metabolites

[Reactions]
* Chorismate => 2-Amino-2-deoxyisochorismate. 2-Amino-2-deoxyisochorismate + L-Glutamate <=> Chorismate + L-Glutamine (R08956, EC 2.6.1.86). Catalysed by 2-amino-4-deoxychorismate synthase: K4G22_02685, K4G22_05380.
* 2-Amino-2-deoxyisochorismate => (5S,6S)-6-Amino-5-hydroxycyclohexa-1,3-diene-1-carboxylate. 2-Amino-2-deoxyisochorismate + H2O <=> (5S,6S)-6-Amino-5-hydroxycyclohexa-1,3-diene-1-carboxylate + Pyruvate (R11463, EC 3.3.2.15). Catalysed by trans-2,3-dihydro-3-hydroxyanthranilic acid synthase: K4G22_02680.
* (5S,6S)-6-Amino-5-hydroxycyclohexa-1,3-diene-1-carboxylate <=> (1R,6S)-6-Amino-5-oxocyclohex-2-ene-1-carboxylate (R09707, EC 5.3.3.17). Catalysed by trans-2,3-dihydro-3-hydroxyanthranilate isomerase: K4G22_17470.
* 5-Methylphenazine-1-carboxylate => Pyocyanine. 5-Methylphenazine-1-carboxylate + NADH + Oxygen <=> Pyocyanine + NAD+ + CO2 + H2O (R11346, EC 1.14.13.218). Catalysed by 5-methylphenazine-1-carboxylate 1-monooxygenase: K4G22_30025.
* Chorismate => Anthranilate. Chorismate + L-Glutamine <=> Anthranilate + Pyruvate + L-Glutamate (R00986, EC 4.1.3.27). Catalysed by anthranilate synthase component I: K4G22_04920.
* Phenazine-1-carboxylate => 1-Hydroxyphenazine. Phenazine-1-carboxylate + NADH + Oxygen + H+ <=> 1-Hydroxyphenazine + NAD+ + CO2 + H2O (R11578, EC 1.14.13.218). Catalysed by 5-methylphenazine-1-carboxylate 1-monooxygenase: K4G22_30025.
